Organism: Cereibacter ovatus. Proteins placed by automatic annotation (unreviewed entries).

Member: pyrroloquinoline-quinone synthase (EC 1.3.3.11). Genes: pqqC (SAMN05878503_102324, A0A285CMV7)
  6-(2-amino-2-carboxyethyl)-7,8-dioxo-1,2,3,4,7,8-hexahydroquinoline-2,4-dicarboxylate + 3 O2 = pyrroloquinoline quinone + 2 H2O2 + 2 H2O + H(+) [RHEA:10692]
Member: PqqA peptide cyclase (EC 1.21.98.4). Genes: pqqE (SAMN05878503_102326, A0A285CP97)
  [PQQ precursor protein] + S-adenosyl-L-methionine = E-Y cross-linked-[PQQ precursor protein] + 5'-deoxyadenosine + L-methionine + H(+) [RHEA:56836]
Other members. Genes: pqqB (SAMN05878503_102323, A0A285CMT7), SAMN05878503_102325 (A0A285CMV6)

Pathway: pyrroloquinoline quinone biosynthesis (cofactor biosynthesis) in Cereibacter ovatus.
